L-valine biosynthesis in Cucumis melo

Class: Amino-acid biosynthesis. Proteins placed by automatic annotation (unreviewed entries).

Sub-pathway: L-valine from pyruvate
Step 1 of 4: acetolactate synthase (EC 2.2.1.6). Genes: LOC103502317 (A0A1S3CLF6)
  2 pyruvate + H(+) = (2S)-2-acetolactate + CO2 [RHEA:25249]
Step 2 of 4: ketol-acid reductoisomerase (NADP(+)) (EC 1.1.1.86); ketol-acid reductoisomerase [NAD(P)(+)] (EC 1.1.1.383). Genes: LOC103495472 (A0A1S3C039)
  (2R)-2,3-dihydroxy-3-methylbutanoate + NADP(+) = (2S)-2-acetolactate + NADPH + H(+) [RHEA:22068]
  (2R,3R)-2,3-dihydroxy-3-methylpentanoate + NADP(+) = (S)-2-ethyl-2-hydroxy-3-oxobutanoate + NADPH + H(+) [RHEA:13493]
Step 3 of 4: dihydroxy-acid dehydratase (EC 4.2.1.9). Genes: LOC103483500 (A0A1S3AVX2)
  (2R)-2,3-dihydroxy-3-methylbutanoate = 3-methyl-2-oxobutanoate + H2O [RHEA:24809]
  (2R,3R)-2,3-dihydroxy-3-methylpentanoate = (S)-3-methyl-2-oxopentanoate + H2O [RHEA:27694]

Not placed at a step:
Other members. Genes: LOC103487207 (A0A1S3B8L7), LOC103491925 (A0A1S3BPI4)
